Organism: Davidia involucrata
Source: MapMan bin assignment (PLAZA 5.0)

Genes assigned to this bin (4):
Dinv02015, Dinv17080, Dinv21699, Dinv31741

MapMan bin: RNA processing > RNA surveillance > mRNA deadenylation-dependent decay > mRNA deadenylation > CCR4-NOT complex > deadenylase component CAF1
Identifier: 16.4.2.1.2.2
Parent bin: RNA processing > RNA surveillance > mRNA deadenylation-dependent decay > mRNA deadenylation > CCR4-NOT complex
